Protein modification in Haemonchus contortus
Subsystem of Haecon_GEMv03 (haecon-GEM), a genome-scale metabolic model of Haemonchus contortus. It holds 5 reactions and 1 gene.

1. MAR09735
   [protein]-L-citrulline + H2O => [protein] + citrulline  (cytosol)

2. MAR07282
   [protein] + asparagine => [protein]-L-asparagine + H2O  (cytosol)

3. MAR07616
   [protein] + tyrosine => [protein]-L-tyrosine + H2O  (cytosol)

4. 3'-Phosphoadenylylsulfate:protein-tyrosine O-sulfotransferase (MAR07619), EC 2.8.2.20
   [protein]-L-tyrosine + PAPS <=> [protein]-tyrosine-O-sulfate + H+ + PAP  (cytosol)
   Genes: V3C99_002259

5. MAR07621
   [protein] + arginine => [protein]-L-arginine + H2O  (cytosol)